Organism: Brassica oleracea var. oleracea. Proteins placed by automatic annotation (unreviewed entries).

Sub-pathway: CDP-diacylglycerol from sn-glycerol 3-phosphate
Step 1 of 3: glycerol-3-phosphate 1-O-acyltransferase (EC 2.3.1.15). Genes: Bo5g048790 (A0A0D3CDN2), Bo5g089440 (A0A0D3CGS6), Bo8g030160 (A0A0D3DKX9)
  sn-glycerol 3-phosphate + an acyl-CoA = a 1-acyl-sn-glycero-3-phosphate + CoA [RHEA:15325]
Step 2 of 3: 1-acylglycerol-3-phosphate O-acyltransferase (EC 2.3.1.51). Genes: Bo1g116080 (A0A0D3ACF5), Bo2g082450 (A0A0D3AQL0), Bo3g179740 (A0A0D3BMI6), Bo5g116910 (A0A0D3CIP4), Bo6g073060 (A0A0D3CUD7), Bo6g086670 (A0A0D3CWK4), Bo8g092050 (A0A0D3DU02)
  a 1-acyl-sn-glycero-3-phosphate + an acyl-CoA = a 1,2-diacyl-sn-glycero-3-phosphate + CoA [RHEA:19709]
Step 3 of 3: phosphatidate cytidylyltransferase (EC 2.7.7.41). Genes: Bo1g027220 (A0A0D3A555), Bo3g037590 (A0A0D3B6T4), Bo4g092980 (A0A0D3BVR9), Bo8g095330 (A0A0D3DUN1), Bo9g037340 (A0A0D3E4U3)
  a 1,2-diacyl-sn-glycero-3-phosphate + CTP + H(+) = a CDP-1,2-diacyl-sn-glycerol + diphosphate [RHEA:16229]

Not placed at a step:
Member: tRNA-5-taurinomethyluridine 2-sulfurtransferase (EC 2.8.1.14). Genes: Bo5g082390 (A0A0D3CG66)
  5-taurinomethyluridine(34) in tRNA + S-sulfanyl-L-cysteinyl-[protein] + AH2 + ATP = 5-taurinomethyl-2-thiouridine(34) in tRNA + L-cysteinyl-[protein] + A + AMP + diphosphate + H(+) [RHEA:47040]
Other members. Genes: Bo12827s010 (A0A0D2ZZH1), Bo19443s010 (A0A0D3A0P2), Bo3g134730 (A0A0D3BHV7), Bo8g094360 (A0A0D3DUD6), Bo9g028450 (A0A0D3E3P9)

Pathway: CDP-diacylglycerol biosynthesis (phospholipid metabolism) in Brassica oleracea var. oleracea.
